Mismatch repair - Methylovulum psychrotolerans
KEGG pathway mpsy03430
Organism: Methylovulum psychrotolerans (Prokaryotes > Bacteria > other Gammaproteobacteria > Methylovulum)
The steps and any description are KEGG's general ones. This genome's genes are matched to them by orthology.
Class: Genetic Information Processing > Replication and repair

DNA mismatch repair (MMR) is a highly conserved biological pathway that plays a key role in maintaining genomic stability. MMR corrects DNA mismatches generated during DNA replication, thereby preventing mutations from becoming permanent in dividing cells. MMR also suppresses homologous recombination and was recently shown to play a role in DNA damage signaling. Defects in MMR are associated with genome-wide instability, predisposition to certain types of cancer including HNPCC, resistance to certain chemotherapeutic agents, and abnormalities in meiosis and sterility in mammalian systems. The Escherichia coli MMR pathway has been extensively studied and is well characterized. In E. coli, the mismatch-activated MutS-MutL-ATP complex licenses MutH to incise the nearest unmethylated GATC sequence. UvrD and an exonuclease generate a gap. This gap is filled by pol III and DNA ligase. The GATC sites are then methylated by Dam. Several human MMR proteins have been identified based on their homology to E. coli MMR proteins. These include human homologs of MutS and MutL. Although E. coli MutS and MutL proteins are homodimers, human MutS and MutL homologs are heterodimers. The role of hemimethylated dGATC sites as a signal for strand discrimination is not conserved from E. coli to human. Human MMR is presumed to be nick-directed in vivo, and is thought to discriminate daughter and template strands using a strand-specific nick.

## Genes
- mutS (CEK71_18515): DNA mismatch repair protein MutS [K03555]
- CEK71_18650: DNA mismatch repair protein MutS [K03555]
- mutL (CEK71_03160): DNA mismatch repair protein MutL [K03572]
- CEK71_22110: DNA helicase II [K03657; EC 5.6.2.4]
- CEK71_21915: DNA helicase II [K03657; EC 5.6.2.4]
- CEK71_09295: exodeoxyribonuclease I [K01141; EC 3.1.11.1]
- CEK71_10745: exodeoxyribonuclease VII large subunit [K03601; EC 3.1.11.6]
- CEK71_15410: exodeoxyribonuclease VII small subunit [K03602; EC 3.1.11.6]
- recJ (CEK71_07490): single-stranded-DNA-specific exonuclease RecJ [K07462; EC 3.1.-.-]
- CEK71_15705: single-stranded DNA-binding protein [K03111]
- CEK71_12845: single-stranded DNA-binding protein [K03111]
- CEK71_18280: DNA polymerase III subunit alpha [K02337; EC 2.7.7.7]
- CEK71_04500: DNA polymerase III subunit beta [K02338; EC 2.7.7.7]
- CEK71_09230: DNA polymerase III subunit gamma/tau [K02343; EC 2.7.7.7]
- CEK71_07865: DNA polymerase III subunit delta [K02340; EC 2.7.7.7]
- holB (CEK71_17200): DNA polymerase III subunit delta' [K02341; EC 2.7.7.7]
- CEK71_02590: DNA polymerase III subunit epsilon [K02342; EC 2.7.7.7]
- CEK71_05340: DNA polymerase III subunit chi [K02339; EC 2.7.7.7]
- CEK71_09815: DNA ligase (NAD(+)) LigA [K01972; EC 6.5.1.2]
- CEK71_13420: restriction endonuclease subunit M [K06223; EC 2.1.1.72]
